A KEGG organism pathway
Organism: Desulfosarcina variabilis (Prokaryotes > Bacteria > Thermodesulfobacteriota > Desulfosarcina)
Projected from a reference pathway through KEGG orthologs, so not all of it need apply to this organism.
Only part of this genome's gene assignments is listed here.

Reactions
- Phosphatidylcholine => Phosphatidate. Phosphatidylcholine + H2O <=> Phosphatidate + Choline (R01310, EC 3.1.4.4). Catalysed by phospholipase D1/2: Dvar_52180.
- Phosphatidylethanolamine => Phosphatidate. Phosphatidylethanolamine + H2O <=> Ethanolamine + Phosphatidate (R02051, EC 3.1.4.4). Catalysed by phospholipase D1/2: Dvar_52180.
- CDP-diacylglycerol + Phosphatidylglycerol => Cardiolipin. Phosphatidylglycerol + CDP-diacylglycerol <=> Cardiolipin + CMP (R02030, EC 2.7.8.41). Catalysed by cardiolipin synthase (CMP-forming): Dvar_81780.
- Phosphatidylglycerol => Cardiolipin. Phosphatidylglycerol + Phosphatidylethanolamine <=> Cardiolipin + Ethanolamine (R11062, EC 2.7.8.-). Catalysed by cardiolipin synthase C: Dvar_34840.

The pathway described above: Glycerophospholipid metabolism - Desulfosarcina variabilis
KEGG pathway dvr00564
Class: Metabolism > Lipid metabolism
